Naphthalene degradation - Mycolicibacterium rufum
KEGG pathway mrf00626
Organism: Mycolicibacterium rufum (Prokaryotes > Bacteria > Actinomycetota > Mycolicibacterium)
Projected from a reference pathway through KEGG orthologs, so not all of it need apply to this organism.
Class: Metabolism > Xenobiotics biodegradation and metabolism

[Reactions]
- 1-Hydroxymethylnaphthalene => 1-Naphthaldehyde. 1-Hydroxymethylnaphthalene + NAD+ <=> 1-Naphthaldehyde + NADH + H+ (R06917, EC 1.1.1.1). Catalysed by alcohol dehydrogenase: MJO55_02380, MJO55_16240; S-(hydroxymethyl)glutathione dehydrogenase / alcohol dehydrogenase: MJO55_23535; acetaldehyde dehydrogenase / alcohol dehydrogenase: adhE (MJO55_01870); alcohol dehydrogenase, propanol-preferring: MJO55_00135, MJO55_05710, adhP (MJO55_05870).
- (2-Naphthyl)methanol => 2-Naphthaldehyde. (2-Naphthyl)methanol + NAD+ <=> 2-Naphthaldehyde + NADH + H+ (R06927, EC 1.1.1.1). Catalysed by alcohol dehydrogenase: MJO55_02380, MJO55_16240; S-(hydroxymethyl)glutathione dehydrogenase / alcohol dehydrogenase: MJO55_23535; acetaldehyde dehydrogenase / alcohol dehydrogenase: adhE; alcohol dehydrogenase, propanol-preferring: MJO55_00135, MJO55_05710, adhP.

[Compounds on the reference map, across all species]
Catechol; Succinyl-CoA; 2,5-Dihydroxybenzoate; Salicylate; Naphthalene; (2-Naphthyl)methanol; 2,3-Dihydroxytoluene; Naphthalene-1,2-diol; 1-Hydroxy-2-naphthoate; cis-1,2-Dihydronaphthalene-1,2-diol; Salicylaldehyde; trans-o-Hydroxybenzylidenepyruvate; 2-Hydroxychromene-2-carboxylate; 4-Methylcatechol; 1-Methylnaphthalene; cis-1,2-Dihydroxy-1,2-dihydro-8-methylnaphthalene; 1,2-Dihydroxy-8-methylnaphthalene; 2-Hydroxy-8-methylchromene-2-carboxylate; 2-Hydroxy-3-methylbenzalpyruvate; 3-Methylsalicylaldehyde; 3-Methylsalicylate; 1-Hydroxymethylnaphthalene; 1-Naphthaldehyde; 1-Naphthoic acid; cis-1,2-Dihydroxy-1,2-dihydro-8-carboxynaphthalene; 1,2-Dihydroxy-8-carboxynaphthalene; 2-Carboxy-2-hydroxy-8-carboxychromene; 2-Hydroxy-3-carboxybenzalpyruvate; 3-Formylsalicylic acid; 2-Hydroxyisophthalic acid; 2-Methylnaphthalene; 2-Naphthaldehyde; 4-Formylsalicylic acid; 2-Naphthoic acid; cis-1,2-Dihydroxy-1,2-dihydro-7-methylnaphthalene; 4-Methylsalicylate; cis-1,2-Dihydroxy-1,2-dihydro-7-hydroxymethylnaphthalene; 1,2-Dihydroxy-7-hydroxymethylnaphthalene; 2-Hydroxy-7-hydroxymethylchromene-2-carboxylate; 2-Hydroxy-4-hydroxymethylbenzalpyruvate; 4-Hydroxymethylsalicylaldehyde; 4-Hydroxymethylsalicylate; 4-Hydroxymethylcatechol; 5,6,7,8-Tetrahydro-2-naphthoic acid; cis-2-Carboxycyclohexyl-acetic acid; Decahydro-2-naphthoic acid; Tetralin; 2-Naphtylmethylsuccinic acid; Naphthyl-2-methyl-succinyl-CoA; Naphthyl-2-methylene-succinyl-CoA; Naphthyl-2-hydroxymethyl-succinyl CoA; Naphthyl-2-oxomethyl-succinyl-CoA; 2-Naphthoyl-CoA; 1,6-Naphthalenedisulfonic acid; 2,6-Naphthalenedisulfonic acid; 1,2-Dihydroxynaphthalene-6-sulfonate; (Z)-4-(2-Hydroxy-5-sulfonatophenyl)-2-oxo-3-butenoate; 5-Sulfosalicylate; 1-Naphthalenesulfonic acid; 2-Naphthalenesulfonic acid

[Related pathways]
- Tyrosine metabolism; Benzoate degradation; Xylene degradation
